# One carbon pool by folate - Neochlamydia sp. S13
KEGG pathway ney00670
Organism: Neochlamydia sp. S13 (Prokaryotes > Bacteria > Chlamydiota > Neochlamydia)
Genes are placed on KEGG's reference pathway by orthology. The organism may not use every step.
Class: Metabolism > Metabolism of cofactors and vitamins

[C1-unit interconversion, prokaryotes (module M00140, partly present)]
(1) Tetrahydrofolate <=> 5,10-Methylenetetrahydrofolate. 5,10-Methylenetetrahydrofolate + Glycine + H2O <=> Tetrahydrofolate + L-Serine (R00945, EC 2.1.2.1). Catalysed by glycine hydroxymethyltransferase: NCS13_2_0149.
(2) 5,10-Methylenetetrahydrofolate <=> 5,10-Methenyltetrahydrofolate. 5,10-Methylenetetrahydrofolate + NADP+ <=> 5,10-Methenyltetrahydrofolate + NADPH (R01220, EC 1.5.1.5). Catalysed by methylenetetrahydrofolate dehydrogenase (NADP+) / methenyltetrahydrofolate cyclohydrolase: NCS13_1_0567.
(3) 5,10-Methenyltetrahydrofolate <=> 10-Formyltetrahydrofolate. 5,10-Methenyltetrahydrofolate + H2O <=> 10-Formyltetrahydrofolate + H+ (R01655, EC 3.5.4.9). Catalysed by methylenetetrahydrofolate dehydrogenase (NADP+) / methenyltetrahydrofolate cyclohydrolase: NCS13_1_0567.
(4) 10-Formyltetrahydrofolate <=> Tetrahydrofolate. Reaction R00943. No gene is listed for this step.

[Further reactions]
- L-Methionine => S-Adenosyl-L-methionine. Orthophosphate + Diphosphate + S-Adenosyl-L-methionine <=> ATP + L-Methionine + H2O (R00177, EC 2.5.1.6). Catalysed by S-adenosylmethionine synthetase: NCS13_1_1868.

[Other genes on the map]
- NCS13_1_0933: Dihydrolipoyl dehydrogenase [K00382; EC 1.8.1.4]
- NCS13_1_1475: Glycine cleavage system H protein [K02437]
